Pathway: Acarbose and validamycin biosynthesis - Halorubrum sp. PV6
KEGG pathway halp00525
Organism: Halorubrum sp. PV6 (Prokaryotes > Archaea > Methanobacteriota > Halorubrum)
Genes are placed on KEGG's reference pathway by orthology. The organism may not use every step.
Only part of this genome's gene assignments is listed here.
Class: Metabolism > Biosynthesis of other secondary metabolites

## Reactions
  D-Glucose 1-phosphate => dTDP-glucose. dTTP + D-Glucose 1-phosphate <=> Diphosphate + dTDP-glucose (R02328, EC 2.7.7.24). Catalysed by glucose-1-phosphate thymidylyltransferase: DOS48_04365, DOS48_05085, DOS48_05200; UDP-N-acetylglucosamine diphosphorylase / glucose-1-phosphate thymidylyltransferase / UDP-N-acetylgalactosamine diphosphorylase / glucosamine-1-phosphate N-acetyltransferase / galactosamine-1-phosphate N-acetyltransferase: DOS48_05080.
